# Multi-process regulation > TOR (Target Of Rapamycin) signalling

Organism: Micromonas commoda
Source: MapMan bin assignment (PLAZA 5.0)

Multi-process regulation > TOR (Target Of Rapamycin) signalling > TORC complex (3):
- MCO07G246
- MCO14G383
- MCO06G142

Multi-process regulation > TOR (Target Of Rapamycin) signalling > TOR kinase substrates (2):
- MCO05G051
- MCO11G619

Multi-process regulation > TOR (Target Of Rapamycin) signalling > protein kinase (YAK1) (1):
MCO15G680

Identifier: 27.10
Parent bin: Multi-process regulation
Child terms with annotated genes: Multi-process regulation > TOR (Target Of Rapamycin) signalling > TORC complex (3); Multi-process regulation > TOR (Target Of Rapamycin) signalling > TOR kinase substrates (2); Multi-process regulation > TOR (Target Of Rapamycin) signalling > protein kinase (YAK1) (1)
